MapMan bin: Coenzyme metabolism > prenylquinone biosynthesis
Species: Vaccinium macrocarpon
Database: MapMan bin assignment (PLAZA 5.0)
Identifier: 7.8
Parent bin: Coenzyme metabolism
Child terms with annotated genes: Coenzyme metabolism > prenylquinone biosynthesis > 4-hydroxybenzoate biosynthesis (3); Coenzyme metabolism > prenylquinone biosynthesis > solanesyl diphosphate synthase activities (1); Coenzyme metabolism > prenylquinone biosynthesis > ubiquinone biosynthesis (4); Coenzyme metabolism > prenylquinone biosynthesis > plastoquinone biosynthesis (5); Coenzyme metabolism > prenylquinone biosynthesis > accessory protein activities (5)

Coenzyme metabolism > prenylquinone biosynthesis > 4-hydroxybenzoate biosynthesis (3):
vmacro13117, vmacro19091, vmacro22175

Coenzyme metabolism > prenylquinone biosynthesis > solanesyl diphosphate synthase activities (1):
- vmacro11993

Coenzyme metabolism > prenylquinone biosynthesis > ubiquinone biosynthesis (4):
- vmacro07295
- vmacro12435
- vmacro00503
- vmacro19765

Coenzyme metabolism > prenylquinone biosynthesis > plastoquinone biosynthesis (5):
- vmacro08388
- vmacro02619
- vmacro14884
- vmacro08389
- vmacro12559

Coenzyme metabolism > prenylquinone biosynthesis > accessory protein activities (5):
vmacro10433, vmacro15092, vmacro20929, vmacro17121, vmacro15093
